Fatty acid beta-oxidation in Paenibacillus ginsengarvi

Class: Lipid metabolism. Proteins placed by automatic annotation (unreviewed entries).

Member: 3-hydroxyacyl-CoA dehydrogenase (EC 1.1.1.35). Genes: D7M11_14305 (A0A3B0CIP5)
  a (3S)-3-hydroxyacyl-CoA + NAD(+) = a 3-oxoacyl-CoA + NADH + H(+) [RHEA:22432]
